Organism: Polaribacter porphyrae. Proteins placed by automatic annotation (unreviewed entries).

Member: 3-deoxy-8-phosphooctulonate synthase (EC 2.5.1.55). Genes: BTO18_08695 (A0A2S7WNS8)
  D-arabinose 5-phosphate + phosphoenolpyruvate + H2O = 3-deoxy-alpha-D-manno-2-octulosonate-8-phosphate + phosphate [RHEA:14053]

Pathway: lipopolysaccharide biosynthesis (bacterial outer membrane biogenesis) in Polaribacter porphyrae.
